Organism: Pan troglodytes

Ligands in cell-cell communication lists:
1. CXCL14: listed by ConnectomeDB2025; inferred from the human pair; PMID 30204129

Receptor: GPR85